One subsystem of EMBL GEMs Streptomyces autolyticus CGMCC0516, a genome-scale metabolic model of Streptomyces autolyticus CGMCC0516: 14 reactions and 15 genes.
The model file names no subsystems; reactions are grouped by the subsystem or pathway that their identifiers have in BiGG, VMH, KEGG or MetaCyc, so a group may be only a fragment of its pathway.

- Glycolaldehyde + H2O + NAD+ -> Glycolate + 2 H+ + NADH in the cytosol. Glycolaldehyde dehydrogenase (EC 1.2.1.21), encoded by WP_069860517.1 or WP_069860907.1.
- ATP + 2 Amino 4 hydroxy 6 hydroxymethyl 7 8 dihydropteridine -> AMP + H+ + 2 Amino 4 hydroxy 6 hydroxymethyl 7 8 dihydropteridine diphosphate in the cytosol. 2-amino-4-hydroxy-6-hydroxymethyldihydropteridine diphosphokinase, encoded by WP_079258110.1.
- 4-Aminobenzoate + 2 Amino 4 hydroxy 6 hydroxymethyl 7 8 dihydropteridine diphosphate -> Dihydropteroate + Diphosphate in the cytosol. Dihydropteroate synthase (EC 2.5.1.15), encoded by WP_069864330.1 or WP_079258109.1.
- 5-Formyltetrahydrofolate + H+ -> H2O + 5,10-Methenyltetrahydrofolate in the cytosol. Aminomethyltransferase (EC 2.1.2.10), encoded by WP_079259075.1.
- H2O + 5,10-Methenyltetrahydrofolate <-> 10-Formyltetrahydrofolate + H+ in the cytosol. Methenyltetrahydrofolate cyclohydrolase (EC 3.5.4.9), encoded by WP_079255997.1 or WP_079255999.1 or WP_079257986.1.
- 10-Formyltetrahydrofolate + H2O -> Formate + H+ + 5,6,7,8-Tetrahydrofolate in the cytosol. Formyltetrahydrofolate deformylase (EC 3.5.1.10), encoded by WP_069870510.1 or WP_079255998.1.
- Glycine + NAD+ + 5,6,7,8-Tetrahydrofolate -> CO2 + 5,10-Methylenetetrahydrofolate + NADH + Ammonium in the cytosol. Glycine Cleavage System (EC 2.1.2.10), encoded by WP_069866618.1.
- 5,10-Methylenetetrahydrofolate + NADP+ <-> 5,10-Methenyltetrahydrofolate + NADPH in the cytosol. Methylenetetrahydrofolate dehydrogenase (NADP) (EC 1.5.1.5), encoded by WP_079255999.1 or WP_079257986.1.
- H2O + 5,10-Methenyltetrahydrofolate -> 5-Formyltetrahydrofolate + H+ in the cytosol. Tetrahydrofolate aminomethyltransferase (EC 2.1.2.10), no gene assigned.
- 5-Formyltetrahydrofolate + ATP -> ADP + 5,10-Methenyltetrahydrofolate + Phosphate in the cytosol. 5 formethyltetrahydrofolate cyclo ligase (EC 6.3.3.2), encoded by WP_087684268.1.
- 5,10-Methylenetetrahydrofolate + NAD+ -> 5,10-Methenyltetrahydrofolate + NADH in the cytosol. Methylenetetrahydrofolate dehydrogenase  NAD (EC 1.5.1.15), encoded by WP_079256818.1 or WP_079257986.1.
- 2 H+ + 5,10-Methylenetetrahydrofolate + NADH -> 5-Methyltetrahydrofolate + NAD+ in the cytosol. 5,10-methylenetetrahydrofolate reductase (NADH) (EC 1.5.1.20), encoded by WP_079257291.1.
- H+ + 5,10-Methylenetetrahydrofolate + NADH -> 5-Methyltetrahydrofolate + NAD+ in the cytosol. 5,10-methylenetetrahydrofolate reductase (NADH) (EC 1.5.1.20), encoded by WP_079257291.1.
- 2 H+ + 5,10-Methylenetetrahydrofolate + NADPH -> 5-Methyltetrahydrofolate + NADP+ in the cytosol. 5 10 methylenetetrahydrofolatereductase  NADPH (EC 1.5.1.20), encoded by WP_079257291.1.

Genes: WP_069864330.1, WP_079258109.1, WP_079259075.1, WP_087684268.1, WP_069870510.1, WP_079255998.1, WP_069860517.1, WP_069860907.1, WP_069866618.1, WP_079258110.1, WP_079255997.1, WP_079255999.1, WP_079257986.1, WP_079256818.1, WP_079257291.1

Subsystem: Folate Metabolism